Organism: Paraburkholderia megapolitana. Proteins placed by automatic annotation (unreviewed entries).

Sub-pathway: 1,4-dihydroxy-2-naphthoate from chorismate
Step 2 of 7: 2-succinyl-5-enolpyruvyl-6-hydroxy-3-cyclohexene-1-carboxylic-acid synthase (EC 2.2.1.9). Genes: menD (SAMN05192543_10696, A0A1I3PXD9)
  isochorismate + 2-oxoglutarate + H(+) = 5-enolpyruvoyl-6-hydroxy-2-succinyl-cyclohex-3-ene-1-carboxylate + CO2 [RHEA:25593]

Pathway: 1,4-dihydroxy-2-naphthoate biosynthesis (quinol/quinone metabolism) in Paraburkholderia megapolitana.
